# IgSF CAM signaling - Ficedula albicollis (collared flycatcher)
KEGG pathway fab04517
Organism: Ficedula albicollis (collared flycatcher) (Eukaryotes > Animals > Birds > Passeriformes)
Projected from a reference pathway through KEGG orthologs, so not all of it need apply to this organism.

Interactions and regulation (reference wiring, genes placed by orthology)
- NRCAM binds NRCAM.
- NRCAM activates the complex of NRP2 + PLXNA1/PLXNA2/PLXNA4, ANK2/ANK3, EZR and KCNQ2/KCNQ3.
- ANK2/ANK3 binds SPTBN5 group (SPTBN5, SPTBN1, SPTBN4, SPTAN1).
- EZR binds ACTB/ACTG1/101808355 [ACTB_G1].
- PTK2 activates FYN/SRC.
- FYN/SRC activates RHOA.
- F11R binds F11R.
- F11R activates AFDN, RAPGEF6/RAPGEF2, the complex of PARD3 + PARD6B/PARD6A/101820329 [PARD6] + PRKCI and TJP1/TJP2.
- RAPGEF6/RAPGEF2 activates RAP1A/RAP1B.
- AFDN activates RAP1A/RAP1B.
- NFASC binds NRCAM.
- CNTN1/CNTN2 binds NRCAM.
- GLDN binds NRCAM.
- NTN3/NTN1 binds UNC5D group (UNC5D, UNC5A, UNC5C, UNC5B).
- UNC5D group activates PTPN11.
- SRC activates UNC5D group by phosphorylation.
- PTK2 activates UNC5D group by phosphorylation.
- PAK1 activates CDC42 and RAC1.
- PLCG1/PLCG2/101820005 [PLCG1] activates D-myo-Inositol 1,4,5-trisphosphate.
- ITGB3 binds F11R.
- ITGB2 binds F11R.
- JAM2/JAM3 binds JAM2.
- JAM2 activates the complex of PARD3 + PARD6B/PARD6A/101820329 [PARD6] + PRKCI and TJP1/TJP2.
- ITGA4/ITGB1 binds JAM2.
- JAM2/JAM3 binds JAM3.
- JAM3 activates the complex of PARD3 + PARD6B/PARD6A/101820329 [PARD6] + PRKCI and TJP1/TJP2.
- CXADR binds JAM3.
- ITGB2 binds JAM3.
- GLDN binds NFASC.
- NFASC activates ANK2/ANK3, EZR and 101808059 [SCN8A].
- MAP2 binds TUBA4A group (TUBA4A, TUBA1A, TUBAL3, TUBA8, TUBA1C, TUBB2B, TUBB4B, TUBB1, TUBB6, TUBB3, 101812477 [TUBA], 101812670 [TUBA], 101816577 [TUBA], 101820289 [TUBA], 101806546 [TUBB], 101812682 [TUBB]).
- SLIT1/SLIT2 binds ROBO1/ROBO2.
- ROBO1/ROBO2 activates SRGAP1/SRGAP3/SRGAP2 and ABL1.
- ROBO1/ROBO2 inhibits AKT1/AKT3.
- ABL1 inhibits CTNNB1 by phosphorylation.
- CTNNB1 binds CDH2.
- SRGAP1/SRGAP3/SRGAP2 inhibits CDC42 and RHOA.
- AKT1/AKT3 inhibits GSK3B by phosphorylation.
- GSK3B inhibits CTNNB1 by phosphorylation.
- ROBO3 activates ROBO1/ROBO2.
- ITGB3 binds JAM3.
- IGSF5 binds IGSF5.
- IGSF5 activates MAGI1.
- AMICA1/JAM3 binds CXADR.
- CXADR activates TJP1, MPDZ, MAGI1 and RAPGEF6.
- MAGI1 activates RAP1A/RAP1B.
- RAPGEF6 activates RAP1A/RAP1B.
- CXADR binds CXADR.
- NRCAM binds NFASC.
- The complex of CNTNAP1 + CNTN1 binds NFASC.
- SLIT2 binds ROBO2.
- ROBO2 activates SRGAP1/SRGAP3/SRGAP2.
- SRGAP1/SRGAP3/SRGAP2 inhibits the complex of MYH11/MYH10/MYH9 + MYL9/101805783 [MYL12]/101806225 [MYL12].
- The complex of WASL + PAK6 group (PAK6, PAK1, PAK2, PAK3, PAK5, 101808892 [PAK3], 101810521 [PAK3], 101816729 [PAK3], 101819134 [PAK3]) activates ACTB/ACTG1/101808355 [ACTB_G1].
- ESAM binds ESAM.
- ESAM activates MAGI1.
- CLMP binds CLMP.
- CLMP activates TJP1.
- AMICA1 binds AMICA1.
- CXADR binds AMICA1.
- CNTN1 binds CNTN1.
- CNTN1 activates EPB41L3/EPB41L1/EPB41L2 and FYN.
- EPB41L3/EPB41L1/EPB41L2 binds SPTAN1.
- NFASC binds CNTN1.
- NRCAM binds CNTN1.
- PTPRZ1 binds CNTN1.
- CNTN2 binds CNTN2.
- CNTN2 activates EPB41L3/EPB41L1/EPB41L2, KCNA1 group (KCNA1, KCNA2, KCNA4, KCNA6) and LYN.
- CNTNAP1 activates CNTN1.
- SLIT2 binds the complex of ROBO1 + ROBO4.
- The complex of ROBO1 + ROBO4 activates UNC5D group, CDC42, PXN and GIT1.
- UNC5D group inhibits KDR.
- GIT1 inhibits ARF6.
- ARF6 activates RAC1.
- PXN inhibits ARF6.
- CDC42 activates BAIAP2.
- BAIAP2 indirectly activates ACTB/ACTG1/101808355 [ACTB_G1].
- SLIT3 binds the complex of ROBO1 + ROBO4.
- ITGA4/ITGB1 binds AMICA1.
- PTPRD/PTPRF/PTPRS binds PTPRD/PTPRF/PTPRS.
- PTPRD/PTPRF/PTPRS activates PPFIA1/PPFIA2/PPFIA4, the complex of CASKIN2/CASKIN1 + CASK and TRIO.
- PPFIA1/PPFIA2/PPFIA4 activates ERC1, RIMS1, GIT1 and GRIP2/GRIP1.
- TRIO activates RHOA and RAC1.
- LRFN5 binds PTPRD/PTPRF/PTPRS.
- 101805771 [LRRC4B] binds PTPRD/PTPRF/PTPRS.
- LRRC4C binds PTPRF.
- NCAM1/NCAM2 binds CNTN2.
- NRCAM binds CNTN2.
- APP binds CNTN2.
- PTPRZ1 binds CNTN2.
- CNTNAP2 activates CNTN2.
- KIRREL/KIRREL3 binds KIRREL/KIRREL3.
- KIRREL/KIRREL3 activates CD2AP, TJP1, NCK2, the complex of PARD3 + PARD6B/PARD6A/101820329 [PARD6] + PRKCI and CASK.
- NCK2 indirectly activates WASL.
- WASL indirectly activates ARPC5L group (ARPC5L, ARPC5, ARPC3, ARPC1B, ARPC1A, ACTR3B, ACTR3, ACTR2, ARPC2, 101812916 [ARPC4], 101813120 [ARPC4]).
- ARPC5L group activates ACTB/ACTG1/101808355 [ACTB_G1].
- TJP1 indirectly activates MAGI1/MAGI2.
- MAGI1/MAGI2 activates ACTB/ACTG1/101808355 [ACTB_G1].
- CD2AP indirectly activates NPHS2.
- NPHS2 activates TRPC6 and ACTB/ACTG1/101808355 [ACTB_G1].
- NTRK3 binds PTPRS.
- PTPRS activates CTNNB1 by dephosphorylation.
- CTNNB1 binds CDH1.
- LRRTM4 binds PTPRS.
- SLITRK1 group (SLITRK1, SLITRK4, SLITRK5, SLITRK6, SLITRK2) binds PTPRS.
- IL1RAPL2/IL1RAPL1 binds PTPRD.
- PTPRD activates MTSS2/MTSS1.
- IL1RAP binds PTPRD.
- NLGN4X group (NLGN4X, NLGN3, NLGN1, 101813400 [NLGN]) binds PTPRD.
- RHOA/RAC1 indirectly activates PTK2, BCAR1, PXN and MYLK group (MYLK, MYLK3, MYLK2, MYLK4, 101807804 [MYLK]).
- RHOA/RAC1 activates MSN/RDX/EZR and ACTN1.
- ACTN1 binds ACTB/ACTG1/101808355 [ACTB_G1].
- MSN/RDX/EZR binds ACTB/ACTG1/101808355 [ACTB_G1].
- PRKCA/PRKCB indirectly activates MAPK12 group (MAPK12, MAPK11, MAPK13, MAPK14), MAPK10/MAPK8/MAPK9 and MAPK1.
- SLITRK1/SLITRK3/SLITRK2 binds PTPRD.
- NECTIN3/NECTIN1/NECTIN4 binds NECTIN1.
- NECTIN1 activates AFDN.
- AFDN activates LMO7, SSX2IP, ACTN1, SORBS1, VCL and CDC42.
- SSX2IP activates ACTB/ACTG1/101808355 [ACTB_G1].
- LMO7 activates ACTB/ACTG1/101808355 [ACTB_G1].
- ACTN1 activates ACTB/ACTG1/101808355 [ACTB_G1].
- CDC42 indirectly activates IQGAP1.
- RAP1A/RAP1B indirectly activates IQGAP1.
- SORBS1 activates ACTB/ACTG1/101808355 [ACTB_G1].
- VCL activates ACTB/ACTG1/101808355 [ACTB_G1].
- CD96 binds NECTIN1.
- SLAMF1/101820961 [SLAMF1] binds SLAMF1/101820961 [SLAMF1].
- SLAMF1/101820961 [SLAMF1] activates SH2D1A, SH2D1B, PTPN6/PTPN11, INPP5D and CSK.
- SH2D1A activates FYN/LCK.
- FYN/LCK activates PRKCQ and INPP5D by phosphorylation.
- INPP5D indirectly activates DOK1/DOK2.
- DOK1/DOK2 indirectly activates RASA1.
- SH2D1B activates FYN.
- FYN activates PLCG1/PLCG2/101820005 [PLCG1] by phosphorylation.
- PLCG1/PLCG2/101820005 [PLCG1] indirectly activates Calcium cation.
- PLCG1/PLCG2/101820005 [PLCG1] indirectly activates MAPK1.
- CD244 binds 107604187 [CD48].
- 107604187 [CD48] activates SH2D1A, SH2D1B, PTPN6/PTPN11, INPP5D and CSK.
- NECTIN3/NECTIN1/NECTIN4 binds NECTIN3.
- NECTIN3 activates AFDN.
- NECTIN1/NECTIN4 binds NECTIN4.
- NECTIN4 activates AFDN.
- CADM1 group (CADM1, CADM2, CADM3, NECTIN1) binds CADM3.
- CADM3 activates CASK, MPP3/PALS2 and EPB41L3/EPB41L1/EPB41L2.
- MPP3/PALS2 indirectly activates ACTB/ACTG1/101808355 [ACTB_G1].
- CASK indirectly activates ACTB/ACTG1/101808355 [ACTB_G1].
- EPB41L3/EPB41L1/EPB41L2 indirectly activates ACTB/ACTG1/101808355 [ACTB_G1].
- CADM2 group (CADM1, CADM2, NECTIN3, CADM3) binds CADM1.
- CADM1 activates CASK, MPP3/PALS2 and EPB41L3/EPB41L1/EPB41L2.
- CD2 binds 107604187 [CD48].
- 107604187 [CD48] binds CD244.
- CD244 activates SH2D1A, SH2D1B, PTPN6/PTPN11, INPP5D and CSK.
- 101808296 [CD84]/101808763 [CD84] binds 101808296 [CD84]/101808763 [CD84].
- 101808296 [CD84]/101808763 [CD84] activates SH2D1A, SH2D1B, PTPN6/PTPN11, INPP5D and CSK.
- CRTAM binds CADM1.
- CD226 activates the complex of ITGB2 + FYN and GRB2.
- GRB2 activates LCP2.
- GRB2 indirectly activates PIK3R2 group (PIK3R2, PIK3R3, PIK3R1, PIK3CD, PIK3CA, PIK3CB).
- PIK3R2 group indirectly activates AKT1/AKT3.
- AKT1/AKT3 inhibits FOXO1 by phosphorylation.
- LCP2 indirectly activates VAV3/VAV2.
- VAV3/VAV2 indirectly activates PLCG1/PLCG2/101820005 [PLCG1].
- GRB2 activates INPP5D.
- INPP5D indirectly inhibits MAP2K1/MAP2K2, PIK3R2 group and TRAF6.
- CD80 binds CD28.
- CD28 activates PIK3R2 group and GRB2.
- PIK3R2 group indirectly activates PDPK1.
- PDPK1 indirectly activates AKT1/AKT3.
- CD86 binds CD28.
- NECTIN1 binds CD96.
- CD96 activates GRB2.

Genes
- NRCAM (101819862): neuronal cell adhesion molecule [K06756]
- NFASC (101810641): neurofascin [K06757]
- CNTN1 (101820199): contactin 1 [K06759]
- CNTN2 (101810327): contactin 2 [K06760]
- GLDN (101821342): gliomedin [K16364]
- ANK2 (101805787): ankyrin 2 [K09255]
- ANK3 (101822251): ankyrin 3 [K09259]
- SPTAN1 (101806707): spectrin alpha, non-erythrocytic 1 [K06114]
- SPTBN5 (101805792): spectrin beta, non-erythrocytic 5 [K06115]
- SPTBN1 (101811438): spectrin beta, non-erythrocytic 1 [K06115]
- SPTBN4 (101822024): spectrin beta, non-erythrocytic 4 [K06115]
- EZR (101809250): ezrin [K08007]
- 101808355: actin, cytoplasmic type 5 [K05692]
- ACTB (101813373): actin beta [K05692]
- ACTG1 (101815742): actin gamma 1 [K05692]
- KCNQ2 (101815357): potassium voltage-gated channel subfamily Q member 2 [K04927]
- KCNQ3 (101820127): potassium voltage-gated channel subfamily Q member 3 [K04928]
- NRP2 (101807508): neuropilin 2 [K06819]
- PLXNA1 (101808553): plexin A1 [K06820]
- PLXNA2 (101813453): plexin A2 [K06820]
- PLXNA4 (101819527): plexin A4 [K06820]
- MAP2 (101818716): microtubule associated protein 2 [K10430]
- TUBA4A (101807389): tubulin alpha-4A chain [K07374]
- TUBA1A (101812141): tubulin alpha 1a [K07374]
- 101812477: tubulin alpha-1A chain [K07374]
- 101812670: tubulin alpha-1C chain [K07374]
- 101816577: tubulin alpha-5 chain-like [K07374]
- TUBAL3 (101818030): tubulin alpha like 3 [K07374]
- TUBA8 (101819141): tubulin alpha 8 [K07374]
- TUBA1C (101819979): tubulin alpha-8 chain [K07374]
- 101820289: tubulin alpha-3 chain [K07374]
- 101806546: tubulin beta-2 chain [K07375]
- TUBB2B (101807486): tubulin beta 2B class IIb [K07375]
- TUBB4B (101809271): tubulin beta 4B class IVb [K07375]
- TUBB1 (101809560): tubulin beta 1 class VI [K07375]
- 101812682: tubulin beta-3 chain [K07375]
- TUBB6 (101814935): tubulin beta 6 class V [K07375]
- TUBB3 (101815800): tubulin beta 3 class III [K07375]
- KDR (101821250): kinase insert domain receptor [K05098; EC 2.7.10.1]
- FGFR1 (101822220): fibroblast growth factor receptor 1 [K04362; EC 2.7.10.1]
- NRP1 (101815125): neuropilin 1 [K06724]
- CNTNAP1 (101820771): contactin associated protein 1 [K07379]
- 101808059: sodium channel protein type 8 subunit alpha-like [K04840]
- PTPRZ1 (101819279): protein tyrosine phosphatase, receptor type Z1 [K08114; EC 3.1.3.48]
- EPB41L3 (101807625): erythrocyte membrane protein band 4.1 like 3 [K23961]
- EPB41L1 (101819004): erythrocyte membrane protein band 4.1 like 1 [K23961]
- EPB41L2 (101821182): erythrocyte membrane protein band 4.1 like 2 [K23961]
- FYN (101807629): FYN proto-oncogene, Src family tyrosine kinase [K05703; EC 2.7.10.2]
- NCAM1 (101806770): neural cell adhesion molecule 1 [K06491]
- NCAM2 (101817577): neural cell adhesion molecule 2 [K06491]
- APP (101811303): amyloid beta precursor protein [K04520]
- CNTNAP2 (101810790): contactin associated protein-like 2 [K07380]
- KCNA1 (101815834): potassium voltage-gated channel subfamily A member 1 [K04874]
- KCNA2 (101808823): potassium voltage-gated channel subfamily A member 2 [K04875]
- KCNA4 (101819162): potassium voltage-gated channel subfamily A member 4 [K04877]
- KCNA6 (101815123): potassium voltage-gated channel subfamily A member 6 [K04879]
- LYN (101812689): LYN proto-oncogene, Src family tyrosine kinase [K05854; EC 2.7.10.2]
- PMP2 (101809845): myelin P2 protein [K24977]
- PMP22 (101817556): peripheral myelin protein 22 [K19289]
- MBP (101808969): myelin basic protein [K17269]
- DYNLL2 (101819643): dynein light chain LC8-type 2 [K10418]
- DYNLL1 (101820238): dynein light chain LC8-type 1 [K10418]
- 101820432: dynein light chain 1, cytoplasmic-like [K10418]
- NTN3 (101812524): netrin 3 [K06843]
- NTN1 (101818732): netrin 1 [K06843]
- PTK2 (101814936): protein tyrosine kinase 2 [K05725; EC 2.7.10.2]
- SRC (101809008): SRC proto-oncogene, non-receptor tyrosine kinase [K05704; EC 2.7.10.2]
- RHOA (101806310): ras homolog family member A [K04513]
- PAK1 (101820258): p21 (RAC1) activated kinase 1 [K04409; EC 2.7.11.1]
- CDC42 (101806194): cell division cycle 42 [K04393]
- RAC1 (101821415): ras-related C3 botulinum toxin substrate 1 (rho family, small GTP binding protein Rac1) [K04392]
- PLCG1 (101806517): phospholipase C gamma 1 [K01116; EC 3.1.4.11]
- 101820005: 1-phosphatidylinositol 4,5-bisphosphate phosphodiesterase gamma-1-like [K01116; EC 3.1.4.11]
- PLCG2 (101811465): phospholipase C gamma 2 [K05859; EC 3.1.4.11]
- UNC5D (101813710): unc-5 netrin receptor D [K07521]
- UNC5A (101813765): unc-5 netrin receptor A [K07521]
- UNC5C (101818378): unc-5 netrin receptor C [K07521]
- UNC5B (101820077): unc-5 netrin receptor B [K07521]
- PTPN11 (101811730): protein tyrosine phosphatase, non-receptor type 11 [K07293; EC 3.1.3.48]
- SLIT1 (101806051): slit guidance ligand 1 [K06838]
- SLIT2 (101810047): slit guidance ligand 2 [K06839]
- ROBO1 (101815901): roundabout guidance receptor 1 [K06753]
- ROBO2 (101815697): roundabout guidance receptor 2 [K06754]
- ROBO3 (101806008): roundabout guidance receptor 3 [K06755]
- SRGAP1 (101808122): SLIT-ROBO Rho GTPase activating protein 1 [K07526]
- SRGAP3 (101814237): SLIT-ROBO Rho GTPase activating protein 3 [K07526]
- SRGAP2 (101815031): SLIT-ROBO Rho GTPase activating protein 2 [K07526]
- ABL1 (101817037): ABL proto-oncogene 1, non-receptor tyrosine kinase [K06619; EC 2.7.10.2]
- AKT1 (101814876): AKT serine/threonine kinase 1 [K04456; EC 2.7.11.1]
- AKT3 (101819472): AKT serine/threonine kinase 3 [K04456; EC 2.7.11.1]
- GSK3B (101807423): glycogen synthase kinase 3 beta [K03083; EC 2.7.11.26]
- CTNNB1 (101812089): catenin beta 1 [K02105]
- CDH2 (101812291): cadherin 2 [K06736]
- CABLES1 (101816820): Cdk5 and Abl enzyme substrate 1 [K28621]
- CABLES2 (101820438): Cdk5 and Abl enzyme substrate 2 [K28621]
- WASL (101817185): Wiskott-Aldrich syndrome like [K23612]
- PAK2 (101810304): p21 (RAC1) activated kinase 2 [K04410; EC 2.7.11.1]
- 101808892: serine/threonine-protein kinase PAK 3 [K05733; EC 2.7.11.1]
- 101810521: serine/threonine-protein kinase PAK 3-like [K05733; EC 2.7.11.1]
- PAK3 (101815267): p21 (RAC1) activated kinase 3 [K05733; EC 2.7.11.1]
- 101816729: serine/threonine-protein kinase PAK 3-like [K05733; EC 2.7.11.1]
- 101819134: serine/threonine-protein kinase PAK 3-like [K05733; EC 2.7.11.1]
- PAK5 (101810542): p21 (RAC1) activated kinase 5 [K05736; EC 2.7.11.1]
- PAK6 (101822249): p21 (RAC1) activated kinase 6 [K05735; EC 2.7.11.1]
- MYH11 (101809200): myosin heavy chain 11 [K10352]
- MYH10 (101813646): myosin heavy chain 10 [K10352]
- MYH9 (101814206): myosin heavy chain 9 [K10352]
- MYL9 (101818675): myosin light chain 9 [K12755]
- 101805783: myosin regulatory light chain 2, smooth muscle minor isoform [K12757]
- 101806225: myosin regulatory light chain 2, smooth muscle minor isoform-like [K12757]
- SLIT3 (101812774): slit guidance ligand 3 [K06850]
- ROBO4 (101806200): roundabout homolog 4 [K06784]
- BAIAP2 (101814489): BAI1 associated protein 2 [K05627]
- PXN (101805683): paxillin [K05760]
- GIT1 (101813708): GIT ArfGAP 1 [K05737]
- ARF6 (101817993): ADP ribosylation factor 6 [K07941]
- KIRREL (101810266): kin of IRRE-like protein 1 [K25874]
- KIRREL3 (101820896): kin of IRRE like 3 (Drosophila) [K25874]
- CD2AP (101820736): CD2 associated protein [K13738]
- NPHS2 (101814950): NPHS2, podocin [K18268]
- TRPC6 (101819991): transient receptor potential cation channel subfamily C member 6 [K04969]
- TJP1 (101816839): tight junction protein 1 [K05701]
- MAGI1 (101810311): membrane associated guanylate kinase, WW and PDZ domain containing 1 [K05631]
- MAGI2 (101818567): membrane associated guanylate kinase, WW and PDZ domain containing 2 [K05629]
- NCK2 (101811171): NCK adaptor protein 2 [K19862]
- ACTR2 (101807628): ARP2 actin related protein 2 homolog [K17260]
- ACTR3B (101806544): ARP3 actin related protein 3 homolog B [K18584]
- ACTR3 (101813043): ARP3 actin related protein 3 homolog [K18584]
- ARPC1B (101811531): actin related protein 2/3 complex subunit 1B [K05757]
- ARPC1A (101811988): actin related protein 2/3 complex subunit 1A [K05757]
- ARPC2 (101815721): actin related protein 2/3 complex subunit 2 [K05758]
- ARPC3 (101815484): actin related protein 2/3 complex subunit 3 [K05756]
- 101812916: actin-related protein 2/3 complex subunit 4-like [K05755]
- 101813120: actin-related protein 2/3 complex subunit 4 [K05755]
- ARPC5L (101811534): actin related protein 2/3 complex subunit 5 like [K05754]
- ARPC5 (101811919): actin related protein 2/3 complex subunit 5 [K05754]
- PARD3 (101810096): par-3 family cell polarity regulator [K04237]
- PARD6B (101809275): par-6 family cell polarity regulator beta [K06093]
- 101820329: partitioning defective 6 homolog gamma-like [K06093]
- PARD6A (101821468): par-6 family cell polarity regulator alpha [K06093]
- PRKCI (101822063): protein kinase C iota [K06069; EC 2.7.11.13]
- CASK (101808953): calcium/calmodulin dependent serine protein kinase [K06103; EC 2.7.11.1]
- FGA (101812736): fibrinogen alpha chain [K03903]
- FGB (101812541): fibrinogen beta chain [K03904]
- FGG (101812937): fibrinogen gamma chain [K03905]
- ITGB2 (101806243): integrin subunit beta 2 [K06464]
- PRKCA (101810891): protein kinase C alpha [K02677; EC 2.7.11.13]
- PRKCB (101820883): protein kinase C beta [K19662; EC 2.7.11.13]
- MAPK12 (101807358): mitogen-activated protein kinase 12 [K04441; EC 2.7.11.24]
- MAPK11 (101814783): mitogen-activated protein kinase 11 [K04441; EC 2.7.11.24]
- MAPK13 (101817434): mitogen-activated protein kinase 13 [K04441; EC 2.7.11.24]
- MAPK14 (101819980): mitogen-activated protein kinase 14 [K04441; EC 2.7.11.24]
- MAPK10 (101809052): mitogen-activated protein kinase 10 [K04440; EC 2.7.11.24]
- MAPK8 (101817339): mitogen-activated protein kinase 8 [K04440; EC 2.7.11.24]
- MAPK9 (101819306): mitogen-activated protein kinase 9 [K04440; EC 2.7.11.24]
- MAPK1 (101815088): mitogen-activated protein kinase 1 [K04371; EC 2.7.11.24]
- BCAR1 (101822200): BCAR1, Cas family scaffolding protein [K05726]
- MYLK (101807258): myosin light chain kinase [K00907; EC 2.7.11.18]
- 101807804: myosin light chain kinase, smooth muscle-like [K00907; EC 2.7.11.18]
- MYLK3 (101809550): myosin light chain kinase 3 [K00907; EC 2.7.11.18]
- MYLK2 (101813259): myosin light chain kinase 2 [K00907; EC 2.7.11.18]
- MYLK4 (101819869): myosin light chain kinase family member 4 [K00907; EC 2.7.11.18]
- RDX (101821767): radixin [K05762]
- MSN (101807574): moesin [K05763]
- ACTN1 (101814028): actinin alpha 1 [K05699]
- SLAMF1 (101810077): signaling lymphocytic activation molecule family member 1 [K06536]
- 101820961: signaling lymphocytic activation molecule-like [K06536]
- 107604187: CD48 antigen-like [K06479]
- CD244 (101809081): CD244 molecule [K06582]
- 101808296: T-lymphocyte surface antigen Ly-9-like [K06511]
- 101808763: T-lymphocyte surface antigen Ly-9-like [K06511]
- CD2 (101806336): CD2 molecule [K06449]
- SH2D1A (101818844): SH2 domain containing 1A [K07990]
- LCK (101820768): LCK proto-oncogene, Src family tyrosine kinase [K05856; EC 2.7.10.2]
- PRKCQ (101807238): protein kinase C theta [K18052; EC 2.7.11.13]
- INPP5D (101809542): inositol polyphosphate-5-phosphatase D [K03084; EC 3.1.3.86]
- DOK1 (101820867): docking protein 1 [K14752]
- DOK2 (101815097): docking protein 2 [K20234]
- RASA1 (101809092): RAS p21 protein activator 1 [K04352]
- SH2D1B (101805712): SH2 domain containing 1B [K07989]
- PTPN6 (101809704): protein tyrosine phosphatase, non-receptor type 6 [K05697; EC 3.1.3.48]
- CSK (101820823): c-src tyrosine kinase [K05728; EC 2.7.10.4]
- CD80 (101805959): CD80 molecule [K05412]
- CD86 (101817056): CD86 molecule [K05413]
- CD28 (101806823): CD28 molecule [K06470]
- PIK3CD (101811931): phosphatidylinositol-4,5-bisphosphate 3-kinase catalytic subunit delta [K00922; EC 2.7.1.153]
- PIK3CA (101814811): phosphatidylinositol-4,5-bisphosphate 3-kinase catalytic subunit alpha [K00922; EC 2.7.1.153]
- PIK3CB (101821801): phosphatidylinositol-4,5-bisphosphate 3-kinase catalytic subunit beta [K00922; EC 2.7.1.153]
- PIK3R2 (101811808): phosphoinositide-3-kinase regulatory subunit 2 [K02649]
- PIK3R3 (101812251): phosphoinositide-3-kinase regulatory subunit 3 [K02649]
- PIK3R1 (101820843): phosphoinositide-3-kinase regulatory subunit 1 [K02649]
- GRB2 (101812321): growth factor receptor bound protein 2 [K04364]
- PDPK1 (101813442): 3-phosphoinositide dependent protein kinase 1 [K06276; EC 2.7.11.1]
- F11R (101820579): F11 receptor [K06089]
- JAM2 (101817184): junctional adhesion molecule 2 [K06735]
- JAM3 (101821151): junctional adhesion molecule 3 [K06785]
- ITGB3 (101806454): integrin subunit beta 3 [K06493]
- ITGA4 (101819955): integrin subunit alpha 4 [K06483]
- ITGB1 (101810282): integrin subunit beta 1 [K05719]
- CXADR (101817966): coxsackie virus and adenovirus receptor [K06788]
- AFDN (101818644): afadin, adherens junction formation factor [K05702]
- RAPGEF2 (101805788): Rap guanine nucleotide exchange factor 2 [K08018]
- RAPGEF6 (101805681): Rap guanine nucleotide exchange factor 6 [K08020]
- RAP1A (101806584): RAP1A, member of RAS oncogene family [K04353]
- RAP1B (101812484): RAP1B, member of RAS oncogene family [K07836]
- TJP2 (101807165): tight junction protein 2 [K06098]
- IGSF5 (101806084): immunoglobulin superfamily member 5 [K06786]
- AMICA1 (101819586): junctional adhesion molecule-like [K28137]
- MPDZ (101815898): multiple PDZ domain crumbs cell polarity complex component [K06095]
- ESAM (101817106): endothelial cell adhesion molecule [K06787]
- CLMP (101808762): CXADR like membrane protein [K06789]
- PTPRF (101808677): protein tyrosine phosphatase, receptor type F [K05695; EC 3.1.3.48]
- PTPRD (101815248): protein tyrosine phosphatase, receptor type D [K06777; EC 3.1.3.48]
- PTPRS (101810704): protein tyrosine phosphatase, receptor type S [K06778; EC 3.1.3.48]
- LRFN5 (101814877): leucine rich repeat and fibronectin type III domain containing 5 [K16358]
- 101805771: leucine-rich repeat-containing protein 4B-like [K16360]
- LRRC4C (101815534): leucine rich repeat containing 4C [K07523]
- NTRK3 (101806756): neurotrophic receptor tyrosine kinase 3 [K05101; EC 2.7.10.1]
- LRRTM4 (101814115): leucine rich repeat transmembrane neuronal 4 [K28622]
- SLITRK1 (101808186): SLIT and NTRK like family member 1 [K25832]
- SLITRK2 (101815985): SLIT and NTRK like family member 2 [K25833]
- SLITRK3 (101807264): SLIT and NTRK like family member 3 [K25834]
- SLITRK4 (101815718): SLIT and NTRK like family member 4 [K25835]
- SLITRK5 (101807538): SLIT and NTRK like family member 5 [K25836]
- SLITRK6 (101807862): SLIT and NTRK like family member 6 [K25837]
- IL1RAPL2 (101811143): interleukin 1 receptor accessory protein like 2 [K05170]
- IL1RAPL1 (101817250): interleukin 1 receptor accessory protein like 1 [K05170]
- IL1RAP (101816129): interleukin-1 receptor accessory protein [K04723]
- NLGN4X (101808242): neuroligin 4, X-linked [K07378]
- NLGN3 (101811330): neuroligin 3 [K07378]
- 101813400: neuroligin-2-like [K07378]
- NLGN1 (101818658): neuroligin 1 [K07378]
- PPFIA1 (101806045): PTPRF interacting protein alpha 1 [K26226]
- PPFIA2 (101807124): PTPRF interacting protein alpha 2 [K26226]
- PPFIA4 (101814251): PTPRF interacting protein alpha 4 [K26226]
- ERC1 (101811890): ELKS/RAB6-interacting/CAST family member 1 [K16072]
- RIMS1 (101806105): regulating synaptic membrane exocytosis 1 [K15291]
- GRIP2 (101808362): glutamate receptor interacting protein 2 [K20251]
- GRIP1 (101811040): glutamate receptor interacting protein 1 [K20251]
- CASKIN2 (101811536): CASK interacting protein 2 [K21952]
- CASKIN1 (101819104): CASK interacting protein 1 [K21952]
- TRIO (101816500): trio Rho guanine nucleotide exchange factor [K08810; EC 2.7.11.1]
- CDH1 (101805985): cadherin-1 [K05689]
- MTSS2 (101818002): MTSS1L, I-BAR domain containing [K20128]
- MTSS1 (101821713): MTSS1, I-BAR domain containing [K20128]
- NECTIN1 (101809874): nectin cell adhesion molecule 1 [K06081]
- NECTIN3 (101809504): nectin cell adhesion molecule 3 [K06592]
- NECTIN4 (101819990): nectin cell adhesion molecule 4 [K06593]
- CD96 (101809297): CD96 molecule [K06517]
- CD226 (107603342): CD226 molecule [K06567]
- LMO7 (101811031): LIM domain 7 [K06084]
- SSX2IP (101807970): SSX family member 2 interacting protein [K06085]
- SORBS1 (101818518): sorbin and SH3 domain containing 1 [K06086]
- VCL (101812247): vinculin [K05700]
- IQGAP1 (101809992): IQ motif containing GTPase activating protein 1 [K16848]
- CADM3 (101814185): cell adhesion molecule 3 [K06780]
- CADM1 (101814309): cell adhesion molecule 1 [K06781]
- CADM2 (101819208): cell adhesion molecule 2 [K06782]
- CRTAM (101809080): cytotoxic and regulatory T-cell molecule [K16361]
- MPP3 (101816097): membrane palmitoylated protein 3 [K24049]
- PALS2 (101813734): membrane palmitoylated protein 6 [K28619]
- FOXO1 (101809090): forkhead box O1 [K07201]
- LCP2 (101816391): lymphocyte cytosolic protein 2 [K07361]
- VAV3 (101808621): vav guanine nucleotide exchange factor 3 [K05730]
- VAV2 (101811161): vav guanine nucleotide exchange factor 2 [K05730]
- MAP2K1 (101816905): mitogen-activated protein kinase kinase 1 [K04368; EC 2.7.12.2]
- MAP2K2 (101820507): mitogen-activated protein kinase kinase 2 [K04369; EC 2.7.12.2]
- TRAF6 (101817601): TNF receptor associated factor 6 [K03175; EC 2.3.2.27]
